Pathway: Novobiocin biosynthesis - Caldivirga maquilingensis
KEGG pathway cma00401
Organism: Caldivirga maquilingensis (Prokaryotes > Archaea > Thermoproteota > Caldivirga)
Derived from the reference map by orthology, which does not show that the pathway is active here.
Class: Metabolism > Biosynthesis of other secondary metabolites

Reactions
* L-Tyrosine <=> 3-(4-Hydroxyphenyl)pyruvate. L-Tyrosine + 2-Oxoglutarate <=> 3-(4-Hydroxyphenyl)pyruvate + L-Glutamate (R00734, EC 2.6.1.1, 2.6.1.9). Catalysed by aspartate aminotransferase: Cmaq_0323, Cmaq_0643, Cmaq_0127, Cmaq_1088; histidinol-phosphate aminotransferase: Cmaq_1410.
